dTMP de novo biosynthesis (mitochondrial)

Organism: Oryza glaberrima
Source: OglaberrimaCyc enzyme list, placed on PMN pathways by enzyme name (computationally predicted pathway/genome database)

Steps:
1. a 7,8-dihydrofolate + NADPH + H+ => a tetrahydrofolate + NADP+ (EC 1.5.1.3; DIHYDROFOLATEREDUCT-RXN)
   enzyme: dihydrofolate reductase, encoded by ORGLA04G0112800, ORGLA12G0101900, ORGLA11G0116900
   follows step 3
2. L-serine + a tetrahydrofolate <=> glycine + a 5,10-methylenetetrahydrofolate + H2O (EC 2.1.2.1; GLYOHMETRANS-RXN)
   enzyme: 5,10-methylenetetrahydrofolate:glycine hydroxymethyltransferase, encoded by ORGLA12G0090500, ORGLA11G0108600, ORGLA03G0304600, ORGLA01G0329100
3. a 5,10-methylenetetrahydrofolate + dUMP => dTMP + a 7,8-dihydrofolate (EC 2.1.1.45; THYMIDYLATESYN-RXN)
   enzyme: thymidylate synthase, encoded by ORGLA12G0101900, ORGLA11G0116900

Genes (7): ORGLA04G0112800, ORGLA12G0101900, ORGLA11G0116900, ORGLA12G0090500, ORGLA11G0108600, ORGLA03G0304600, ORGLA01G0329100

Identifier: PWY66-385
Pathway class: Nucleoside and Nucleotide Biosynthesis
Evidence in the reference record: computational
